Organism: Pseudoalteromonas piratica. Proteins placed by automatic annotation (unreviewed entries).

Sub-pathway: 1-deoxy-D-xylulose 5-phosphate from D-glyceraldehyde 3-phosphate and pyruvate
Step 1 of 1: 1-deoxy-D-xylulose-5-phosphate synthase (EC 2.2.1.7). Genes: dxs (OM33_13550, A0A0A7EJ63)
  D-glyceraldehyde 3-phosphate + pyruvate + H(+) = 1-deoxy-D-xylulose 5-phosphate + CO2 [RHEA:12605]

Pathway: 1-deoxy-D-xylulose 5-phosphate biosynthesis (metabolic intermediate biosynthesis) in Pseudoalteromonas piratica.
